Organism: Oryza sativa Kitaake
Source: MapMan bin assignment (PLAZA 5.0)

Genes assigned to this bin (1):
- OsKitaake08g067600

MapMan bin: Nucleotide metabolism > purines > ribonucleotide (RN) anabolism > bifunctional 5-aminoimidazole-4-carboxamide RN transformylase and IMP cyclohydrolase
Identifier: 6.1.1.9
Parent bin: Nucleotide metabolism > purines > ribonucleotide (RN) anabolism
